# Bacterial invasion of epithelial cells - Providencia vermicola
KEGG pathway pvc05100
Organism: Providencia vermicola (Prokaryotes > Bacteria > Enterobacteria > Providencia)
Derived from the reference map by orthology, which does not show that the pathway is active here.
Class: Human Diseases > Infectious disease: bacterial

Genes
* G3341_00770: hypothetical protein [K13287]
* G3341_00760: YopB/SseC family type III secretion system translocon subunit [K13285]
* G3341_17095: inositol phosphatase [K13085; EC 3.1.3.78]
